Organism: Rhabdornis inornatus. Proteins placed by automatic annotation (unreviewed entries).

Sub-pathway: 5-amino-1-(5-phospho-D-ribosyl)imidazole from N(2)-formyl-N(1)-(5-phospho-D-ribosyl)glycinamide
Step 2 of 2: phosphoribosylformylglycinamidine cyclo-ligase (EC 6.3.3.1); phosphoribosylamine--glycine ligase (EC 6.3.4.13); phosphoribosylglycinamide formyltransferase 1 (EC 2.1.2.2). Genes: Gart_0 (RHAINO_R02792, A0A7K9KX84), Gart_1 (RHAINO_R11968, A0A7K9KXV9)
  2-formamido-N(1)-(5-O-phospho-beta-D-ribosyl)acetamidine + ATP = 5-amino-1-(5-phospho-beta-D-ribosyl)imidazole + ADP + phosphate + H(+) [RHEA:23032]
  5-phospho-beta-D-ribosylamine + glycine + ATP = N(1)-(5-phospho-beta-D-ribosyl)glycinamide + ADP + phosphate + H(+) [RHEA:17453]
  N(1)-(5-phospho-beta-D-ribosyl)glycinamide + (6R)-10-formyltetrahydrofolate = N(2)-formyl-N(1)-(5-phospho-beta-D-ribosyl)glycinamide + (6S)-5,6,7,8-tetrahydrofolate + H(+) [RHEA:15053]

Sub-pathway: 5-amino-1-(5-phospho-D-ribosyl)imidazole-4-carboxamide from 5-amino-1-(5-phospho-D-ribosyl)imidazole-4-carboxylate
Step 2 of 2: adenylosuccinate lyase (EC 4.3.2.2). Genes: Adsl (RHAINO_R10885, A0A7K9LEV9)
  (2S)-2-[5-amino-1-(5-phospho-beta-D-ribosyl)imidazole-4-carboxamido]succinate = 5-amino-1-(5-phospho-beta-D-ribosyl)imidazole-4-carboxamide + fumarate [RHEA:23920]
  N(6)-(1,2-dicarboxyethyl)-AMP = fumarate + AMP [RHEA:16853]

Sub-pathway: IMP from 5-formamido-1-(5-phospho-D-ribosyl)imidazole-4-carboxamide
Step 1 of 1: IMP cyclohydrolase (EC 3.5.4.10); phosphoribosylaminoimidazolecarboxamide formyltransferase (EC 2.1.2.3). Genes: Atic (RHAINO_R10237, A0A7K9LDQ3)
  IMP + H2O = 5-formamido-1-(5-phospho-D-ribosyl)imidazole-4-carboxamide [RHEA:18445]
  (6R)-10-formyltetrahydrofolate + 5-amino-1-(5-phospho-beta-D-ribosyl)imidazole-4-carboxamide = 5-formamido-1-(5-phospho-D-ribosyl)imidazole-4-carboxamide + (6S)-5,6,7,8-tetrahydrofolate [RHEA:22192]
  10-formyldihydrofolate + 5-amino-1-(5-phospho-beta-D-ribosyl)imidazole-4-carboxamide = 5-formamido-1-(5-phospho-D-ribosyl)imidazole-4-carboxamide + 7,8-dihydrofolate [RHEA:59144]

Not placed at a step:
Other members. Genes: Airc (RHAINO_R11515, A0A7K9KLW8)

Pathway: IMP biosynthesis via de novo pathway (purine metabolism) in Rhabdornis inornatus.
